Glycine cleavage in Halorientalis IM1011

Genome GCF_001989615.1 (Euryarchaeota); 5 of 5 orthologous groups present.

- GcvP1, Glycine cleavage system protein P (pyridoxal-binding), N-terminal domain (COG0403; EC 1.4.4.2): BV210_RS14110 (WP_077207268.1, 445 aa)
- GcvP2, Glycine cleavage system protein P (pyridoxal-binding), C-terminal domain (COG1003; EC 1.4.4.2): BV210_RS14115 (WP_172824902.1, 485 aa)
- GcvT, Glycine cleavage system protein T (aminomethyltransferase) (COG0404; EC 2.1.2.10): BV210_RS06445 (WP_077205841.1, 362 aa), BV210_RS14090 (WP_077207264.1, 367 aa)
- GcvH, Glycine cleavage system protein H (lipoate-binding) (COG0509): BV210_RS14095 (WP_077207265.1, 127 aa)
- Lpd, Dihydrolipoyl dehydrogenase (COG1249; EC 1.8.1.4): BV210_RS10040 (WP_077206538.1, 474 aa)
